# Dioxin degradation - Phytohabitans flavus
KEGG pathway pfla00621
Organism: Phytohabitans flavus (Prokaryotes > Bacteria > Actinomycetota > Phytohabitans)
The steps and any description are KEGG's general ones. This genome's genes are matched to them by orthology.
Class: Metabolism > Xenobiotics biodegradation and metabolism

Reactions
* 2-Hydroxy-2,4-pentadienoate => 4-Hydroxy-2-oxopentanoate. 2-Hydroxy-2,4-pentadienoate + H2O <=> 4-Hydroxy-2-oxopentanoate (R02601, EC 4.2.1.80). Catalysed by 2-keto-4-pentenoate hydratase: mhpD (Pflav_027550).
* 4-Hydroxy-2-oxopentanoate => Pyruvate + Acetaldehyde. Acetaldehyde + Pyruvate <=> 4-Hydroxy-2-oxopentanoate (R00750, EC 4.1.3.39). Catalysed by 4-hydroxy 2-oxovalerate aldolase: Pflav_027530.
* Acetaldehyde => Acetyl-CoA. Acetaldehyde + CoA + NAD+ <=> Acetyl-CoA + NADH + H+ (R00228, EC 1.2.1.10). Catalysed by acetaldehyde dehydrogenase: Pflav_027540.
* gamma-Oxalocrotonate => 2-Hydroxy-2,4-pentadienoate. gamma-Oxalocrotonate <=> 2-Hydroxy-2,4-pentadienoate + CO2 (R02602, EC 4.1.1.77). Catalysed by 2-oxo-3-hexenedioate decarboxylase: Pflav_027520.
